Epithelial cell signaling in Helicobacter pylori infection - Pteropus vampyrus (large flying fox)
KEGG pathway pvp05120
Organism: Pteropus vampyrus (large flying fox) (Eukaryotes > Animals > Mammals > Chiroptera)
Genes are placed on KEGG's reference pathway by orthology. The organism may not use every step.
Class: Human Diseases > Infectious disease: bacterial

## Interactions and regulation (reference wiring, genes placed by orthology)
- Key: -> activation, -| inhibition, => induced expression, =| repressed expression, --- binding, -+- dissociation, ..> indirect effect, -/- lost interaction, ... state change.
- F11R group (F11R, JAM2, JAM3, IGSF5) --- TJP1
- ADAM17 -> HBEGF
- HBEGF -> 105306141 [EGFR]
- CXCL8 -> CXCR2/105291073 [CXCR1]
- CXCR2/105291073 [CXCR1] ..> ADAM10
- ADAM10 -> HBEGF
- CSK -| SRC/LYN
- PAK1 -> MAP3K14
- PAK1 ..> MAP2K4 (phosphorylation)
- MAP3K14 -> the complex of CHUK + IKBKG + IKBKB (phosphorylation)
- MAP2K4 -> MAPK8/MAPK10/MAPK9 (phosphorylation)
- MAPK8/MAPK10/MAPK9 -> JUN
- JUN => CXCL8; 105292342 [CXCL1_2_3]
- CHUK phosphorylates NFKBIA
- NFKBIA -+- NFKB1/RELA
- NFKB1/RELA => CCL5; 105292342 [CXCL1_2_3]; CXCL8
- IKBKB phosphorylates NFKBIA
- MAPK14/MAPK13/105308283 [P38] => CXCL8; 105292342 [CXCL1_2_3]
- PTPRZ1 ..> GIT1 (phosphorylation)
- NOD1 ..> NFKB1/RELA
- ATP6V1H group (ATP6V1H, ATP6V1A, ATP6V0D2, ATP6V0D1, ATP6V1B1, ATP6V1B2, ATP6V1C2, ATP6V1C1, ATP6V1D, ATP6V1E2, ATP6V1E1, ATP6V1F, ATP6V1G1, ATP6V1G3, ATP6V1G2, ATP6V0E1, ATP6V0A2, ATP6V0A4, ATP6V0A1, TCIRG1, ATP6V0C, ATP6V0B, ATP6AP1) is linked to H+ (relation type not given)

## Genes
- PLCG1 (105296521): 1-phosphatidylinositol 4,5-bisphosphate phosphodiesterase gamma-1 [K01116; EC 3.1.4.11]
- ATP6V1H (105291392): V-type proton ATPase subunit H isoform X1 [K02144]
- ATP6V1A (105303967): V-type proton ATPase catalytic subunit A [K02145; EC 7.1.2.2]
- ATP6V0D2 (105302744): V-type proton ATPase subunit d 2 [K02146]
- ATP6V0D1 (105305719): V-type proton ATPase subunit d 1 isoform X1 [K02146]
- ATP6V1B1 (105295753): V-type proton ATPase subunit B, kidney isoform [K02147]
- ATP6V1B2 (105296552): V-type proton ATPase subunit B, brain isoform [K02147]
- ATP6V1C2 (105295447): LOW QUALITY PROTEIN: V-type proton ATPase subunit C 2 [K02148]
- ATP6V1C1 (105300870): V-type proton ATPase subunit C 1 isoform X1 [K02148]
- ATP6V1D (105309961): V-type proton ATPase subunit D [K02149]
- ATP6V1E2 (105292922): V-type proton ATPase subunit E 2 [K02150]
- ATP6V1E1 (105297242): V-type proton ATPase subunit E 1 [K02150]
- ATP6V1F (105290186): V-type proton ATPase subunit F [K02151]
- ATP6V1G1 (105292645): V-type proton ATPase subunit G 1 [K02152]
- ATP6V1G3 (105296889): V-type proton ATPase subunit G 3 [K02152]
- ATP6V1G2 (105305327): V-type proton ATPase subunit G 2 [K02152]
- ATP6V0E1 (105299305): V-type proton ATPase subunit e 1 [K02153]
- ATP6V0A2 (105289362): V-type proton ATPase 116 kDa subunit a isoform X1 [K02154]
- ATP6V0A4 (105291621): V-type proton ATPase 116 kDa subunit a isoform X1 [K02154]
- ATP6V0A1 (105306292): V-type proton ATPase 116 kDa subunit a isoform X1 [K02154]
- TCIRG1 (105306565): V-type proton ATPase 116 kDa subunit a isoform X1 [K02154]
- ATP6V0C (105303358): V-type proton ATPase 16 kDa proteolipid subunit [K02155]
- CASP3 (105294710): caspase-3 [K02187; EC 3.4.22.56]
- NFKB1 (105293029): nuclear factor NF-kappa-B p105 subunit isoform X1 [K02580]
- ATP6V0B (105297098): V-type proton ATPase 21 kDa proteolipid subunit isoform X1 [K03661]
- ATP6AP1 (105302499): V-type proton ATPase subunit S1 [K03662]
- 105291073: C-X-C chemokine receptor type 2 [K04175]
- 105306141: epidermal growth factor receptor-like [K04361; EC 2.7.10.1]
- RAC1 (105294623): LOW QUALITY PROTEIN: ras-related C3 botulinum toxin substrate 1 [K04392]
- CDC42 (105290433): cell division control protein 42 homolog isoform X1 [K04393]
- PAK1 (105297614): serine/threonine-protein kinase PAK 1 [K04409; EC 2.7.11.1]
- MAP2K4 (105291271): dual specificity mitogen-activated protein kinase kinase 4 isoform X4 [K04430; EC 2.7.12.2]
- MAPK8 (105288933): mitogen-activated protein kinase 8 isoform X1 [K04440; EC 2.7.11.24]
- MAPK10 (105289628): mitogen-activated protein kinase 10 [K04440; EC 2.7.11.24]
- MAPK9 (105299978): mitogen-activated protein kinase 9 isoform X1 [K04440; EC 2.7.11.24]
- MAPK14 (105301035): mitogen-activated protein kinase 14 isoform X1 [K04441; EC 2.7.11.24]
- MAPK13 (105301036): mitogen-activated protein kinase 13 [K04441; EC 2.7.11.24]
- 105308283: mitogen-activated protein kinase 11 isoform X2 [K04441; EC 2.7.11.24]
- JUN (105303436): transcription factor AP-1 [K04448]
- MAP3K14 (105303461): mitogen-activated protein kinase kinase kinase 14 [K04466; EC 2.7.11.25]
- CHUK (105304619): inhibitor of nuclear factor kappa-B kinase subunit alpha isoform X1 [K04467; EC 2.7.11.10]
- NFKBIA (105303182): NF-kappa-B inhibitor alpha [K04734]
- RELA (105297999): transcription factor p65 [K04735]
- CXCR2 (105291074): C-X-C chemokine receptor type 2 [K05050]
- MET (105300269): hepatocyte growth factor receptor isoform X1 [K05099; EC 2.7.10.1]
- 105292342: C-X-C motif chemokine 1/2/3 [K05505]
- TJP1 (105309151): tight junction protein ZO-1 [K05701]
- SRC (105296513): proto-oncogene tyrosine-protein kinase Src [K05704; EC 2.7.10.2]
- CSK (105306837): tyrosine-protein kinase CSK [K05728; EC 2.7.10.4]
- GIT1 (105291891): ARF GTPase-activating protein GIT1 isoform X1 [K05737]
- LYN (105291403): tyrosine-protein kinase Lyn isoform X1 [K05854; EC 2.7.10.2]
- PLCG2 (105289863): 1-phosphatidylinositol 4,5-bisphosphate phosphodiesterase gamma-2 [K05859; EC 3.1.4.11]
- ADAM17 (105295437): disintegrin and metalloproteinase domain-containing protein 17 isoform X1 [K06059; EC 3.4.24.86]
- F11R (105303417): junctional adhesion molecule A [K06089]
- ADAM10 (105294280): disintegrin and metalloproteinase domain-containing protein 10 [K06704; EC 3.4.24.81]
- JAM2 (105290833): junctional adhesion molecule B [K06735]
- JAM3 (105302930): LOW QUALITY PROTEIN: junctional adhesion molecule C [K06785]
- IGSF5 (105302327): immunoglobulin superfamily member 5 isoform X1 [K06786]
- IKBKB (105301022): inhibitor of nuclear factor kappa-B kinase subunit beta [K07209; EC 2.7.11.10]
- IKBKG (105302532): NF-kappa-B essential modulator [K07210]
- PTPN11 (105289236): tyrosine-protein phosphatase non-receptor type 11 [K07293; EC 3.1.3.48]
- 105309828: tyrosine-protein phosphatase non-receptor type 11-like [K07293; EC 3.1.3.48]
- PTPRZ1 (105290221): receptor-type tyrosine-protein phosphatase zeta [K08114; EC 3.1.3.48]
- HBEGF (105306966): proheparin-binding EGF-like growth factor isoform X1 [K08523]
- NOD1 (105308611): nucleotide-binding oligomerization domain-containing protein 1 isoform X1 [K08727]
- CXCL8 (105292339): interleukin-8 [K10030]
- CCL5 (105304977): C-C motif chemokine 5 [K12499]
